A KEGG organism pathway
Organism: Microbacterium arborescens (Prokaryotes > Bacteria > Actinomycetota > Microbacterium)
Genes are placed on KEGG's reference pathway by orthology. The organism may not use every step.

Reaction sequence 1:
Step 1: L-Glutamate => L-Glutamyl 5-phosphate. ATP + L-Glutamate <=> ADP + L-Glutamyl 5-phosphate (R00239, EC 2.7.2.11). Catalysed by glutamate 5-kinase: proB (QUC20_08140).
Step 2: L-Glutamyl 5-phosphate => L-Glutamate 5-semialdehyde. L-Glutamate 5-semialdehyde + Orthophosphate + NADP+ <=> L-Glutamyl 5-phosphate + NADPH + H+ (R03313, EC 1.2.1.41). Catalysed by glutamate-5-semialdehyde dehydrogenase: QUC20_08145.
Step 3: L-Glutamate 5-semialdehyde <=> (S)-1-Pyrroline-5-carboxylate. L-Glutamate 5-semialdehyde <=> (S)-1-Pyrroline-5-carboxylate + H2O (R03314). Non-enzymatic.
Step 4: (S)-1-Pyrroline-5-carboxylate <=> L-Proline. L-Proline + NADP+ <=> (S)-1-Pyrroline-5-carboxylate + NADPH + H+ (R01251, EC 1.5.1.2). Catalysed by pyrroline-5-carboxylate reductase: proC (QUC20_03615).

Reaction sequence 2:
Step 1: L-Proline => (S)-1-Pyrroline-5-carboxylate. L-Proline + Quinone <=> (S)-1-Pyrroline-5-carboxylate + Hydroquinone (R01253, EC 1.5.5.2). Catalysed by RHH-type transcriptional regulator, proline utilization regulon repressor / proline dehydrogenase / delta 1-pyrroline-5-carboxylate dehydrogenase: QUC20_02210.
Step 2: (S)-1-Pyrroline-5-carboxylate <=> L-Glutamate 5-semialdehyde. L-Glutamate 5-semialdehyde <=> (S)-1-Pyrroline-5-carboxylate + H2O (R03314). Non-enzymatic.
Step 3: L-Glutamate 5-semialdehyde => L-Glutamate. L-Glutamate 5-semialdehyde + NADP+ + H2O <=> L-Glutamate + NADPH + H+ (R13148, EC 1.2.1.88). Catalysed by RHH-type transcriptional regulator, proline utilization regulon repressor / proline dehydrogenase / delta 1-pyrroline-5-carboxylate dehydrogenase: QUC20_02210.

Reaction sequence 3:
Step 1: L-Ornithine <=> L-Glutamate 5-semialdehyde. L-Ornithine + 2-Oxoglutarate <=> L-Glutamate 5-semialdehyde + L-Glutamate (R00667, EC 2.6.1.13). Catalysed by ornithine--oxo-acid transaminase: QUC20_02235.
Step 2: L-Glutamate 5-semialdehyde <=> (S)-1-Pyrroline-5-carboxylate. L-Glutamate 5-semialdehyde <=> (S)-1-Pyrroline-5-carboxylate + H2O (R03314). Non-enzymatic.
Step 3: (S)-1-Pyrroline-5-carboxylate <=> L-Proline. L-Proline + NAD+ <=> (S)-1-Pyrroline-5-carboxylate + NADH + H+ (R01248, EC 1.5.1.2). Catalysed by pyrroline-5-carboxylate reductase: proC. Alternatively: Reaction R01251 (proC), as in step 4 of reaction sequence 1.
Step 4: L-Proline => (S)-1-Pyrroline-5-carboxylate. Reaction R01253 (QUC20_02210), as in step 1 of reaction sequence 2.

Further reactions:
* L-Arginine => L-Ornithine. L-Arginine + H2O <=> L-Ornithine + Urea (R00551, EC 3.5.3.1). Catalysed by arginase: QUC20_11650.
* 4-Guanidinobutanamide => 4-Guanidinobutanoate. 4-Guanidinobutanamide + H2O <=> 4-Guanidinobutanoate + Ammonia (R03180, EC 3.5.1.4). Catalysed by amidase: QUC20_01490, QUC20_13725.
* Agmatine => N-Carbamoylputrescine. Agmatine + H2O <=> N-Carbamoylputrescine + Ammonia (R01416, EC 3.5.3.12). Catalysed by agmatine deiminase: QUC20_01495.
* Putrescine => 4-Aminobutyraldehyde. Putrescine + Oxygen + H2O <=> 4-Aminobutyraldehyde + Ammonia + Hydrogen peroxide (R01151, EC 1.4.3.10). Catalysed by putrescine oxidase: QUC20_04085.
* Putrescine => N-Acetylputrescine. Acetyl-CoA + Putrescine <=> CoA + N-Acetylputrescine (R01154, EC 2.3.1.57). Catalysed by diamine N-acetyltransferase: QUC20_12590.
* L-Glutamate 5-semialdehyde => L-Glutamate. L-Glutamate 5-semialdehyde + NAD+ + H2O <=> L-Glutamate + NADH + H+ (R00245, EC 1.2.1.88). Catalysed by RHH-type transcriptional regulator, proline utilization regulon repressor / proline dehydrogenase / delta 1-pyrroline-5-carboxylate dehydrogenase: QUC20_02210.
* (S)-1-Pyrroline-5-carboxylate => L-Glutamate. (S)-1-Pyrroline-5-carboxylate + NAD+ + 2 H2O <=> L-Glutamate + NADH + H+ (R00707, EC 1.2.1.88). Catalysed by RHH-type transcriptional regulator, proline utilization regulon repressor / proline dehydrogenase / delta 1-pyrroline-5-carboxylate dehydrogenase: QUC20_02210.
* L-1-Pyrroline-3-hydroxy-5-carboxylate => Hydroxyproline. Hydroxyproline + NAD+ <=> L-1-Pyrroline-3-hydroxy-5-carboxylate + NADH + H+ (R03291, EC 1.5.1.2). Catalysed by pyrroline-5-carboxylate reductase: proC.
* L-1-Pyrroline-3-hydroxy-5-carboxylate => Hydroxyproline. Hydroxyproline + NADP+ <=> L-1-Pyrroline-3-hydroxy-5-carboxylate + NADPH + H+ (R03293, EC 1.5.1.2). Catalysed by pyrroline-5-carboxylate reductase: proC.
* L-4-Hydroxyglutamate semialdehyde => L-erythro-4-Hydroxyglutamate. L-erythro-4-Hydroxyglutamate + NADH + H+ <=> L-4-Hydroxyglutamate semialdehyde + NAD+ + H2O (R05051, EC 1.2.1.88). Catalysed by RHH-type transcriptional regulator, proline utilization regulon repressor / proline dehydrogenase / delta 1-pyrroline-5-carboxylate dehydrogenase: QUC20_02210.
* L-erythro-4-Hydroxyglutamate => (4R)-4-Hydroxy-2-oxoglutarate. L-erythro-4-Hydroxyglutamate + 2-Oxoglutarate <=> (4R)-4-Hydroxy-2-oxoglutarate + L-Glutamate (R05052, EC 2.6.1.1). Catalysed by aspartate aminotransferase: QUC20_03990.
* L-1-Pyrroline-3-hydroxy-5-carboxylate => L-erythro-4-Hydroxyglutamate. L-1-Pyrroline-3-hydroxy-5-carboxylate + NAD+ + 2 H2O <=> L-erythro-4-Hydroxyglutamate + NADH + H+ (R04444, EC 1.2.1.88). Catalysed by RHH-type transcriptional regulator, proline utilization regulon repressor / proline dehydrogenase / delta 1-pyrroline-5-carboxylate dehydrogenase: QUC20_02210.
* L-1-Pyrroline-3-hydroxy-5-carboxylate => L-erythro-4-Hydroxyglutamate. L-1-Pyrroline-3-hydroxy-5-carboxylate + NADP+ + 2 H2O <=> L-erythro-4-Hydroxyglutamate + NADPH + H+ (R04445, EC 1.2.1.88). Catalysed by RHH-type transcriptional regulator, proline utilization regulon repressor / proline dehydrogenase / delta 1-pyrroline-5-carboxylate dehydrogenase: QUC20_02210.
* L-Proline <=> D-Proline (R01255, EC 5.1.1.4). Catalysed by proline racemase: QUC20_14960.
* Peptide => L-Proline. Peptide + H2O <=> L-Proline + Peptide (R00135, EC 3.4.11.5). Catalysed by proline iminopeptidase: pip (QUC20_01265).

Name of this pathway: Arginine and proline metabolism - Microbacterium arborescens
KEGG pathway mark00330
Class: Metabolism > Amino acid metabolism

Modules complete in this genome:
* Proline biosynthesis, glutamate => proline (M00015)
* Proline degradation, proline => glutamate (M00970)
